IMP biosynthesis via salvage pathway in Mesomycoplasma flocculare ATCC 27399

Class: Purine metabolism. Proteins placed by automatic annotation (unreviewed entries).

Sub-pathway: IMP from hypoxanthine
Step 1 of 1: hypoxanthine phosphoribosyltransferase (EC 2.4.2.8). Genes: hpt (MYF_01885, A0A0A8ECF5)
  GMP + diphosphate = guanine + 5-phospho-alpha-D-ribose 1-diphosphate [RHEA:25424]
  IMP + diphosphate = hypoxanthine + 5-phospho-alpha-D-ribose 1-diphosphate [RHEA:17973]
